Pathway: RNA degradation - Athalassotoga saccharophila
KEGG pathway asac03018
Organism: Athalassotoga saccharophila (Prokaryotes > Bacteria > Thermotogota > Athalassotoga)
Derived from the reference map by orthology, which does not show that the pathway is active here.
Class: Genetic Information Processing > Folding, sorting and degradation

The correct processing, quality control and turnover of cellular RNA molecules are critical to many aspects in the expression of genetic information. In eukaryotes, two major pathways of mRNA decay exist and both pathways are initiated by poly(A) shortening of the mRNA. In the 5' to 3' pathway, this is followed by decapping which then permits the 5' to 3' exonucleolytic degradation of transcripts. In the 3' to 5' pathway, the exosome, a large multisubunit complex, plays a key role. The exosome exists in archaeal cells, too. In bacteria, endoribonuclease E, a key enzyme involved in RNA decay and processing, organizes a protein complex called degradosome. RNase E or R interacts with the phosphate-dependent exoribonuclease polynucleotide phosphorylase, DEAD-box helicases, and additional factors in the RNA-degrading complex.

Genes:
ATHSA_0414: enolase [K01689; EC 4.2.1.11]
ATHSA_1470: polyribonucleotide nucleotidyltransferase [K00962; EC 2.7.7.8]
ATHSA_0775: ribonuclease R [K12573; EC 3.1.13.1]
ATHSA_0028: DEAD-box ATP-dependent RNA helicase [K05592; EC 5.6.2.7]
ATHSA_0068: transcription termination factor Rho [K03628]
ATHSA_0382: ribonuclease Y [K18682; EC 3.1.-.-]
ATHSA_1850: ATP-dependent 6-phosphofructokinase [K00850; EC 2.7.1.11]
ATHSA_0485: chaperone protein DnaK [K04043]
ATHSA_0527: heat shock protein 60 family chaperone GroEL [K04077; EC 5.6.1.7]
ATHSA_0020: RNA-binding protein [K03666]
ATHSA_0812: RNA-binding protein Hfq [K03666]
ATHSA_p10004: RNA-binding protein Hfq [K03666]
ATHSA_p20044: RNA-binding protein Hfq [K03666]
ATHSA_1057: hypothetical protein
